A KEGG organism pathway
Organism: Melampsora larici-populina (Eukaryotes > Fungi > Basidiomycetes > Pucciniomycetes)
The steps and any description are KEGG's general ones. This genome's genes are matched to them by orthology.

[Reactions]
- UDP-glucose <=> UDP-glucuronate. UDP-glucose + H2O + 2 NAD+ <=> UDP-glucuronate + 2 NADH + 2 H+ (R00286, EC 1.1.1.22). Catalysed by UDPglucose 6-dehydrogenase: MELLADRAFT_43202.
- D-Glucuronate <=> L-Gulonate. L-Gulonate + NADP+ <=> D-Glucuronate + NADPH + H+ (R01481, EC 1.1.1.2). Catalysed by alcohol dehydrogenase (NADP+): MELLADRAFT_123708.
- Xylitol <=> D-Xylulose. Xylitol + NAD+ <=> D-Xylulose + NADH + H+ (R01896, EC 1.1.1.14). Catalysed by L-iditol 2-dehydrogenase: MELLADRAFT_39449.
- D-Xylulose <=> D-Xylulose 5-phosphate. ATP + D-Xylulose <=> ADP + D-Xylulose 5-phosphate (R01639, EC 2.7.1.17). Catalysed by xylulokinase: MELLADRAFT_61811.
- L-Glyceraldehyde => Glycerol. L-Glyceraldehyde + NADPH + H+ <=> Glycerol + NADP+ (R10563, EC 1.1.1.372). Catalysed by L-glyceraldehyde reductase: MELLADRAFT_114173, MELLADRAFT_70461.
- Pectin => Pectate. Pectin + n H2O <=> n Methanol + Pectate (R02362, EC 3.1.1.11). Catalysed by pectinesterase: MELLADRAFT_33462, MELLADRAFT_75334, MELLADRAFT_86897, MELLADRAFT_90269, MELLADRAFT_93655.
- D-Glucose 1-phosphate => UDP-glucose. UTP + D-Glucose 1-phosphate <=> Diphosphate + UDP-glucose (R00289, EC 2.7.7.9). Catalysed by UTP--glucose-1-phosphate uridylyltransferase: MELLADRAFT_44407.
- D-Xylose => D-Xylonolactone. D-Xylose + NADP+ <=> D-Xylonolactone + NADPH + H+ (R01430, EC 1.1.1.179). Catalysed by D-xylose 1-dehydrogenase (NADP+, D-xylono-1,5-lactone-forming): MELLADRAFT_72630.
- 2-Dehydro-3-deoxy-D-gluconate <=> (4S)-4,6-Dihydroxy-2,5-dioxohexanoate. 2-Dehydro-3-deoxy-D-gluconate + NAD+ <=> (4S)-4,6-Dihydroxy-2,5-dioxohexanoate + NADH + H+ (R01542, EC 1.1.1.127). Catalysed by 2-dehydro-3-deoxy-D-gluconate 5-dehydrogenase: MELLADRAFT_92849.
- D-Ribulose 5-phosphate <=> D-Xylulose 5-phosphate (R01529, EC 5.1.3.1). Catalysed by ribulose-phosphate 3-epimerase: MELLADRAFT_39349.
- D-Ribulose <=> D-Ribulose 5-phosphate. ATP + D-Ribulose <=> ADP + D-Ribulose 5-phosphate (R01526, EC 2.7.1.47). Catalysed by D-ribulokinase: MELLADRAFT_116536.
- L-Arabitol <=> L-Xylulose. L-Arabitol + NAD+ <=> L-Xylulose + NADH + H+ (R01903, EC 1.1.1.12). Catalysed by L-arabinitol 4-dehydrogenase: MELLADRAFT_74240.
- D-Arabitol <=> D-Xylulose. D-Arabitol + NADP+ <=> D-Xylulose + NADPH + H+ (R07143, EC 1.1.1.287). Catalysed by D-arabinitol dehydrogenase (NADP+): MELLADRAFT_46902.
- D-Arabitol <=> D-Ribulose. D-Arabitol + NADP+ <=> D-Ribulose + NADPH + H+ (R07144, EC 1.1.1.287). Catalysed by D-arabinitol dehydrogenase (NADP+): MELLADRAFT_46902.

This pathway is Pentose and glucuronate interconversions - Melampsora larici-populina.
KEGG pathway mlr00040
Class: Metabolism > Carbohydrate metabolism
